Bacterial secretion system - Pseudomonas muyukensis
KEGG pathway pmuy03070
Organism: Pseudomonas muyukensis (Prokaryotes > Bacteria > other Gammaproteobacteria > Pseudomonas)
Genes are placed on KEGG's reference pathway by orthology. The organism may not use every step.
Class: Environmental Information Processing > Membrane transport

Genes
- KSS95_02470: TolC family protein [K12340]
- KSS95_05400: TolC family outer membrane protein [K12340]
- KSS95_15805: secretion type II protein [K02453]
- gspD (KSS95_17790): type II secretion system secretin GspD [K02453]
- gspD (KSS95_22315): type II secretion system secretin GspD [K02453]
- KSS95_13910: general secretion pathway protein GspC [K02452]
- KSS95_22320: pilus assembly protein PilZ [K02452]
- KSS95_16840: type II secretion system F family protein [K02455]
- gspF (KSS95_17780): type II secretion system inner membrane protein GspF [K02455]
- gspF (KSS95_22305): type II secretion system inner membrane protein GspF [K02455]
- KSS95_15795: type II secretion system GspH family protein [K02456]
- KSS95_15800: type II secretion system GspH family protein [K02456]
- gspG (KSS95_16835): type II secretion system major pseudopilin GspG [K02456]
- gspG (KSS95_17810): type II secretion system major pseudopilin GspG [K02456]
- gspG (KSS95_22300): type II secretion system major pseudopilin GspG [K02456]
- gspH (KSS95_13905): type II secretion system minor pseudopilin GspH [K02457]
- gspH (KSS95_22295): type II secretion system minor pseudopilin GspH [K02457]
- gspI (KSS95_17815): type II secretion system minor pseudopilin GspI [K02458]
- KSS95_22290: type II secretion system protein [K02458]
- KSS95_13900: prepilin-type N-terminal cleavage/methylation domain-containing protein [K02459]
- KSS95_22285: prepilin-type N-terminal cleavage/methylation domain-containing protein [K02459]
- gspK (KSS95_17805): type II secretion system minor pseudopilin GspK [K02460]
- gspK (KSS95_22335): type II secretion system minor pseudopilin GspK [K02460]
- KSS95_17800: hypothetical protein [K02461]
- KSS95_22280: type II secretion system protein GspL [K02461]
- KSS95_17795: type II secretion system protein M [K02462]
- KSS95_15830: GspE/PulE family protein [K02454; EC 7.4.2.8]
- gspE (KSS95_17785): type II secretion system ATPase GspE [K02454; EC 7.4.2.8]
- tadA (KSS95_22310): Flp pilus assembly complex ATPase component TadA [K02454; EC 7.4.2.8]
- KSS95_02030: GspE/PulE family protein [K02454; EC 7.4.2.8]
- secD (KSS95_23275): protein translocase subunit SecD [K03072]
- secF (KSS95_23270): protein translocase subunit SecF [K03074]
- secE (KSS95_00655): preprotein translocase subunit SecE [K03073]
- secG (KSS95_06500): preprotein translocase subunit SecG [K03075]
- secY (KSS95_00490): preprotein translocase subunit SecY [K03076]
- yajC (KSS95_23280): preprotein translocase subunit YajC [K03210]
- yidC (KSS95_03130): membrane protein insertase YidC [K03217]
- secA (KSS95_07760): preprotein translocase subunit SecA [K03070; EC 7.4.2.8]
- ftsY (KSS95_04470): signal recognition particle-docking protein FtsY [K03110]
- secB (KSS95_04770): protein-export chaperone SecB [K03071]
- ffh (KSS95_22195): signal recognition particle protein [K03106; EC 3.6.5.4]
- tatA (KSS95_22340): twin-arginine translocase TatA/TatE family subunit [K03116]
- KSS95_04965: twin-arginine translocase TatA/TatE family subunit [K03116]
- tatB (KSS95_22345): Sec-independent protein translocase protein TatB [K03117]
- tatB (KSS95_04970): Sec-independent protein translocase protein TatB [K03117]
- tatC (KSS95_22350): twin-arginine translocase subunit TatC [K03118]
- tatC (KSS95_04975): twin-arginine translocase subunit TatC [K03118]
- KSS95_12195: ShlB/FhaC/HecB family hemolysin secretion/activation protein [K11017]
- KSS95_22250: ShlB/FhaC/HecB family hemolysin secretion/activation protein [K11017]
- KSS95_12200: hemagglutinin repeat-containing protein [K11016]
- KSS95_22255: hemagglutinin repeat-containing protein [K11016]
- vgrG (KSS95_11820): type VI secretion system tip protein VgrG [K11904]
- KSS95_01805: type VI secretion system tip protein VgrG [K11904]
- KSS95_11825: Hcp family type VI secretion system effector [K11903]
- KSS95_01770: type VI secretion system tube protein Hcp [K11903]
- tssJ (KSS95_11840): type VI secretion system lipoprotein TssJ [K11906]
- tssJ (KSS95_01745): type VI secretion system lipoprotein TssJ [K11906]
- tssM (KSS95_11885): type VI secretion system membrane subunit TssM [K11891]
- tssM (KSS95_01730): type VI secretion system membrane subunit TssM [K11891]
- icmH (KSS95_11830): type IVB secretion system protein IcmH/DotU [K11892]
- KSS95_01735: DotU family type VI secretion system protein [K11892]
- tssH (KSS95_01800): type VI secretion system ATPase TssH [K11907]
- KSS95_01715: protein kinase [K11912; EC 2.7.11.1]
- tagH (KSS95_01750): type VI secretion system-associated FHA domain protein TagH [K11913]
- KSS95_01720: protein phosphatase 2C domain-containing protein [K11915; EC 3.1.3.16]
